Organism: Mus musculus (translated from human by orthology)
Evidence: text mining, prediction, high-throughput screens or automatic expansion of pathway diagrams; not curated as such by hand

Text-mined or predicted regulation:
- Transcription factors without a cited paper, each regulates transcription of [this gene product]: Ctcf, E2f4, Egr1, Ets1, Foxa1, Foxp1, Mitf, Spi1, Tfap2c, Vdr [PAZAR, DoRothEA confidence D]; Foxj2, Foxk1, Rfx1, Sox9 [ReMap, DoRothEA confidence D]; Six5 [ARACNe-GTEx, ReMap, DoRothEA confidence C]; Yy1 [ENCODE-proximal]

Target: Fuz
Identifier: E9QL29